Organism: Aspergillus sclerotiicarbonarius CBS 121057. Proteins placed by automatic annotation (unreviewed entries).

Member: tetrahydrofolate synthase (EC 6.3.2.17). Genes: BO78DRAFT_464257 (A0A319DXT0), BO78DRAFT_447251 (A0A319E615), BO78DRAFT_469723 (A0A319EAV1)
  (6S)-5,6,7,8-tetrahydrofolyl-(gamma-L-Glu)(n) + L-glutamate + ATP = (6S)-5,6,7,8-tetrahydrofolyl-(gamma-L-Glu)(n+1) + ADP + phosphate + H(+) [RHEA:10580]
Member: dihydrofolate synthase (EC 6.3.2.12). Genes: BO78DRAFT_401870 (A0A319EIV1)
  7,8-dihydropteroate + L-glutamate + ATP = 7,8-dihydrofolate + ADP + phosphate + H(+) [RHEA:23584]

Pathway: tetrahydrofolylpolyglutamate biosynthesis (cofactor biosynthesis) in Aspergillus sclerotiicarbonarius CBS 121057.
